Protein export - Vagococcus fluvialis
KEGG pathway vfv03060
Organism: Vagococcus fluvialis (Prokaryotes > Bacteria > Bacilli > Vagococcus)
Derived from the reference map by orthology, which does not show that the pathway is active here.
Class: Genetic Information Processing > Folding, sorting and degradation

The protein export is the active transport of proteins from the cytoplasm to the exterior of the cell, or to the periplasmic compartment in Gram-negative bacteria. The sec dependent pathway is the general protein export system that transports newly synthesized proteins into or across the cell membrane. The translocation channel is formed from a conserved trimeric membrane protein complex, called the Sec61/SecY complex. The twin-arginine translocation (Tat) pathway is another protein transport system that transports folded proteins in bacteria, archaea, and chloroplasts. Many Tat systems comprise three functionally different membrane proteins, TatA, TatB, and TatC, but TatA and TatE seem to have overlapping functions, with TatA having by far the more important role.

Genes:
  secY (K5K99_02090): preprotein translocase subunit SecY [K03076]
  secE (K5K99_14290): preprotein translocase subunit SecE [K03073]
  secG (K5K99_12260): preprotein translocase subunit SecG [K03075]
  yajC (K5K99_00700): preprotein translocase subunit YajC [K03210]
  yajC (K5K99_06105): preprotein translocase subunit YajC [K03210]
  K5K99_02495: YidC/Oxa1 family membrane protein insertase [K03217]
  yidC (K5K99_08480): membrane protein insertase YidC [K03217]
  secA (K5K99_12070): preprotein translocase subunit SecA [K03070; EC 7.4.2.8]
  ffh (K5K99_10645): signal recognition particle protein [K03106; EC 3.6.5.4]
  ftsY (K5K99_01080): signal recognition particle-docking protein FtsY [K03110]
  arsA (K5K99_03505): arsenical pump-driving ATPase [K01551; EC 7.3.2.7, 7.3.-.-]
  lepB (K5K99_03620): signal peptidase I [K03100; EC 3.4.21.89]
  lepB (K5K99_07435): signal peptidase I [K03100; EC 3.4.21.89]
  lepB (K5K99_07540): signal peptidase I [K03100; EC 3.4.21.89]
  lepB (K5K99_09725): signal peptidase I [K03100; EC 3.4.21.89]
  lepB (K5K99_13755): signal peptidase I [K03100; EC 3.4.21.89]
  lspA (K5K99_07945): signal peptidase II [K03101; EC 3.4.23.36]
